Anaplerotic Reactions in Acidisphaera rubrifaciens HS AP3
Subsystem of EMBL GEMs Acidisphaera rubrifaciens HS AP3, a genome-scale metabolic model of Acidisphaera rubrifaciens HS AP3. It holds 7 reactions and 8 genes.
The model file names no subsystems; reactions are grouped by the subsystem or pathway that their identifiers have in BiGG, VMH, KEGG or MetaCyc, so a group may be only a fragment of its pathway.

1. Isocitrate lyase, EC 4.1.3.1
   Isocitrate → Glyoxylate + Succinate  (cytosol)
   Genes: WP_048860240.1

2. Malate synthase, EC 2.3.3.9
   Acetyl-CoA + Glyoxylate + H2O → Coenzyme A + H+ + L-Malate  (cytosol)
   Genes: WP_048862141.1

3. Malic enzyme (NAD), EC 1.1.1.39
   L-Malate + Nicotinamide adenine dinucleotide → CO2 + Nicotinamide adenine dinucleotide - reduced + Pyruvate  (cytosol)
   Genes: WP_048861915.1

4. Malic enzyme (NADP), EC 1.1.1.40
   L-Malate + Nicotinamide adenine dinucleotide phosphate → CO2 + Nicotinamide adenine dinucleotide phosphate - reduced + Pyruvate  (cytosol)
   Genes: WP_048860772.1 or WP_048861943.1

5. Inorganic diphosphatase, EC 3.6.1.1
   H2O + Diphosphate → H+ + 2 Phosphate  (cytosol)
   Genes: WP_048862565.1 or WP_084623279.1

6. Inorganic triphosphatase, EC 3.6.1.25
   H2O + Inorganic triphosphate → H+ + Phosphate + Diphosphate  (cytosol)
   Genes: WP_084623279.1

7. Phosphoenolpyruvate carboxylase, EC 4.1.1.31
   CO2 + H2O + Phosphoenolpyruvate → H+ + Oxaloacetate + Phosphate  (cytosol)
   Genes: WP_052945102.1